urate biosynthesis/inosine 5'-phosphate degradation

Organism: Homo sapiens
Source: HumanCyc 17.1
This pathway was predicted computationally in this organism.

Identifier: PWY-5695
Synonyms: inosine 5'-phosphate degradation; ureide biogenesis; IMP degradation; urate biosynthesis
Pathway class: Purine Nucleotide Degradation
Evidence: computational

Reactions in order:
1. H2O + NAD+ + IMP <=> H+ + XMP + NADH (EC 1.1.1.205; IMP-DEHYDROG-RXN)
   enzyme: inosine 5' monophosphate dehydrogenase 2, gene not recorded
   enzyme: inosine-5'-monophosphate dehydrogenase, encoded by IMPDH1; inhibited by mizoribine 5'-monophosphate (competitive); evidence: experimental, PMID 2902093, 7763314. Note: Inosine-5'-monophosphate dehydrogenase is the rate-limiting enzyme of de novo GTP biosynthesis. Two isoforms that are 84% identical at the amino acid level.exist in humans - HS02896 and HS11242 [PMID 1969416]. The protein has been purified to homogeneity and a polyclonal antibody directed against the purified protein was used to isolate both human and Chinese hamster IMP dehydrogenase cDNA clones. Only eight amino acid differred between the two proteins [PMID 2902093]. The human enzyme has been expressed in and purified from Escherichia coli [PMID 7763314]. The HS02896 gene has been assigned to chromosome 7q31.3-q32 [PMID 7896275]. Mutations in the gene cause the RP10 form of autosomal dominant retinitis pigmentosa [PMID 11875049, 11875050].
   enzyme: inosine-5'-monophosphate dehydrogenase, encoded by IMPDH2; evidence: experimental, PMID 7763314. Note: Inosine-5'-monophosphate dehydrogenase is the rate-limiting enzyme of de novo GTP biosynthesis. Two isoforms that are 84% identical at the amino acid level.exist in humans - HS02896 and HS11242 [PMID 1969416]. The HS11242 gene has been assigned to chromosome 3p21.2-->p24.2 [PMID 8098009, 9858805].The gene was cloned and shown to contain 14 exons and to be approximately 5.8 kilobases in length [PMID 7896827, 7999076]. Expression of the gene is increased more than 10-fold in activated peripheral blood T lymphocytes and is required for T cell activation [PMID 9278455]. The human enzyme has been expressed in and purified from Escherichia coli [PMID 7763314].
2. H2O + XMP => xanthosine + phosphate (EC 3.1.3.5; XMPXAN-RXN)
   enzyme: 5'-nucleotidase, encoded by NT5E. Note: 5‘-Nucleotidase is a homodimeric glycoprotein located primarily in the plasma membrane as an ectoenzyme. The enzyme hydrolyzes extracellular nucleotides into nucleosides, which are membrane permable and can be transported into the cell and recycled [PMID 6304066]. It is a key enzyme in the formation from extracellular nucleotides of adenosine, which acts as an anti-inflammatory and immunosuppressive agent. The enzyme is regulated by tumour necrosis factor-alpha (TNF-alpha) [PMID 12030367]. The enzyme is released from the membrane by treatment with phosphatidylinositol-specific phospholipase C, and thus phosphatidylinositol was assumed to be involved in its attachment to the membrane [PMID 205248]. The HS05981 gene that encodes the enzyme has been assigned to human chromosome 6 [PMID 2848759]. A cDNA was cloned from a human placenta library [PMID 2129526]. Sequence analysis showed that the protein includes four potential N-linked glycosylation sites, which may explain the larger mass of the mature form (71 Da vs. the predicted 63 kDa), and a carboxy-terminal hydrophobic domain, which is cleaved in the mature protein and replaced by a glycolipid anchor [PMID 2298743]. The enzyme has been purified from placenta as a membrane form [PMID 2298743]. Analysis of the purified membrane anchor segment identified characteristic components of glycosyl-PtdIns such as ethanolamine, mannose, glucosamine, inositol, palmitic acid and stearic acid [PMID 2298743].
   enzyme: Pan2 protein, gene not recorded
   enzyme: XMP 5'-nucleotidase, encoded by NT5C2; evidence: experimental, PMID 2848805. Note: This enzyme was shown to use XMP as a substrate, although at only 23% of the activity with IMP as substrate [PMID 2848805]. The native apparent molecular mass was determined by gel filtration chromatography [PMID 2848805]. The 5'-nucleotidases are a family of enzymes from both prokaryotic and eukaryotic sources. They catalyze dephsophorylation of nucleoside monophosphates and have a role in the regulation of nucleotide and nucleoside levels. They are also of clinical interest due to their ability to inhibit the activation of nucleoside analog drugs that are used in anticancer and antiviral drug therapy. These analogs are activated by kinase-catalyzed phosphorylation. Reviewed in [PMID 15963349]. Human 5'-nucleotidases identified to date include ecto-5'-nucleotidase; cytosolic 5'-nucleotidases 1A, 1B, II, and III; cytosolic 5'(3')-deoxyribonucleotidase; and mitochondrial 5'(3')-deoxyribonucleotidase. The ecto-5'-nucleotidase is attached to the outer plasma membrane. The human 5'-nucleotidases also vary in substrate specificity and tissue expression. ecto-5'-nucleotidase, cytosolic 5'-nucleotidase II, cytosolic 5'(3')-deoxyribonucleotidase and mitochondrial 5'(3')-deoxyribonucleotidase are expressed in many tissues, whereas cytosolic 5'-nucleotidases 1A, 1B and III are more tissue-specific in their expression. Evidence suggests that human cytosolic 5'-nucleotidase 1A functions in AMP catabolism, while cytosolic 5'-nucleotidase II functions in IMP and GMP catabolism due to its preference for the 6-hydroxypurine nucleoside monophosphate substrates IMP, dIMP, GMP, dGMP and XMP. Reviewed in [PMID 15963349, 16770441, 12947102]. Human cytosolic 5'-nucleotidase II also has phosphotransferase activity and can catalyze the reverse reaction under certain conditions (in [PMID 17405878, 15963349]). The enzyme is homotetrameric (reviewed in [PMID 15963349, 12947102]). The crystal structure of this enzyme has been determined [PMID 17405878].
   enzyme: Cytosolic purine 5'-nucleotidase, encoded by NT5C2; located in cytosol. Note: The subunit apparent molecular mass was determined by SDS-PAGE [PMID 2848805].
   enzyme: Cytosolic 5'-nucleotidase III-like protein, encoded by NT5C3B
3. xanthosine + phosphate <=> α-D-ribose-1-phosphate + xanthine (EC 2.4.2.1; XANTHOSINEPHOSPHORY-RXN)
   enzyme: xanthosine phosphorylase, encoded by PNP; evidence: experimental, PMID 12180982. Note: At pH 5.7 the Km for xanthosine was 508 μM and at pH 6.5 the Km for xanthosine was 1600 μM. These values are significantly higher than the Km for guanosine of 91 μM at pH 5.7 and the Km for guanosine of 14 μM at pH 6.5 [PMID 12180982]. The human purine nucleoside phosphorylase (PNP) protein catalyzes the reversible phosphorolysis of the purine nucleosides and deoxynucleosides inosine, guanosine, deoxyinosine and deoxyguanosine [PMID 412851, 6087295]. In addition, since arsenate is chemically similar to phosphate, it can substitute for phosphate, resulting in the formation of ribose-1-arsenate [PMID 12018991]. On the basis of structural studies, two families of purine nucleoside phosphorylases have been proposed. Nucleoside phosphorylase-1 enzymes are trimeric or tetrameric with a single domain subunit. Nucleoside phosphorylase-2 enzymes are dimeric and have a two-domain subunit [PMID 11743878]. The human enzyme has been cloned from a liver cDNA library, overexpressed in Escherichia coli and purified [PMID 12509998]. In another report, structure-function relationships of the purified, recombinant enzyme expressed in Escherichia coli were investigated using site-directed mutagenesis, molecular modeling, molecular dynamics simulation and stopped-flow fluoresence techniques [PMID 18234834]. The enzyme functions in the direction of phosphorolysis in mammalian purine degradation via coupling with EC 3.5.4.3 and EC 1.17.1.4 (see pathway guanosine nucleotides degradation III). It also produces purine substrates used by EC 2.4.2.8 in purine salvage (see guanine and guanosine salvage I and guanine and guanosine salvage II). High purine nucleoside phosphorylase activity is found in human erythrocytes, peripheral lymphocytes, granulocytes and in the kidney. A deficiency of the enzyme in humans is associated with immunodeficiency due to impairment of T-cell function. In addition, the human enzyme is a target for drug development to treat conditions of inappropriate T-cell activation. In [PMID 12509998] and reviewed in [PMID 11337031]. The native human erythrocyte enzyme is a homotrimer [PMID 413564, 6771283], although one report suggested a dimer [PMID 114517]. A later crystal structure confirmed a homotrimer [PMID 2104852]. The subunits of the native enzyme showed isoelectric heterogeneity [PMID 412851, 114517].
4. H2O + xanthine + NAD+ <=> H+ + urate + NADH (EC 1.17.1.4; RXN0-901)
   enzyme: xanthine dehydrogenase, encoded by XDH; evidence: experimental, PMID 6094556. Note: Xanthine dehydrogenase is a molybdenum iron-sulfur flavin hydroxylase which oxidizes a variety of purines, pterins and other heterogenic nitrogen compounds, serving as a rate-limiting enzyme in nucleic acid degradation. Most importantly, it catalyzes the last two steps of purine degradation, i.e., oxidation of hypoxanthine to xanthine and xanthine to urate. The enzyme is a dimer of identical subunits with a molecular weight of about 150 kDa, containing four oxidation-reduction cofactors per subunit: one FAD, two iron-sulfur centers, and one molybdopterin [PMID 3839506]. The mammallian enzyme predominantly exists as the NAD-dependent xanthine dehydrogenase (type D) (EC 1.17.1.4). During purification the enzyme is largely converted to the O2-dependent oxidase type (type O) (EC 1.17.3.2, xanthine oxidase). The basis of this conversion is the oxidation of cysteine thiols to form disulfide bonds, associated with conformational change at the flavin-binding site, the loss of NAD+ binding affinity, and alterations in redox and kinetic properties [PMID 3459393, 2610112]. cDNAs encoding the gene was isolated from human liver and sequenced [PMID 8224915, 8135849]. The gene is widely expressed in human tissues [PMID 8135849]. The HS08270 gene has been assined to human chromosome 2p22 [PMID 7829092, 7956358, 7956361], and have been cloned and characterized [PMID 8661045]. The gene was expressed in COS-1 cells and significant XDH/XO enzyme activity (277 +/- 54 pmol/min per mg of protein) was measured in lysates of the transfected cells [PMID 8670112]. Defects in xanthine dehydrogenase cause xanthinuria, may contribute to adult respiratory stress syndrome, and may potentiate influenza infection through an oxygen metabolite-dependent mechanism [PMID 9153281, 10844591, 11379872, 14551354].

Genes (9): IMPDH1, IMPDH2, NT5E, NT5C2, NT5C3B, PNP, XDH, LACC1, NT5C3A
